Phytoene biosynthesis in Actinoalloteichus hoggarensis

Class: Carotenoid biosynthesis. Proteins placed by automatic annotation (unreviewed entries).

Other members. Genes: crtB1 (AHOG_09555, A0A221W180)
